Urea cycle in Lelliottia amnigena
Subsystem of Lelliottia_amnigena_S43_bc43_testmultiplegenomes (TheMEMOLab/SalmonMicrobialGenomeAtlas_SMGA), a genome-scale metabolic model of Lelliottia amnigena. It holds 7 reactions and 25 genes.

- Acetyl-CoA + L-glutamate -> N-acetyl-L-glutamate(2-) + CoA + H+ in the cytosol. N-acetylglutamate synthase (EC 2.3.1.1), encoded by Lelliottia_amnigena_S43_bc43__testmultiplegenomes.RAST.CDS.3290 or (Lelliottia_amnigena_S43_bc43__testmultiplegenomes.RAST.CDS.3338 or Lelliottia_amnigena_S43_bc43__testmultiplegenomes.RAST.CDS.4666 or Lelliottia_amnigena_S43_bc43__testmultiplegenomes.RAST.CDS.1840 or Lelliottia_amnigena_S43_bc43__testmultiplegenomes.RAST.CDS.1554 or Lelliottia_amnigena_S43_bc43__testmultiplegenomes.RAST.CDS.3339 or Lelliottia_amnigena_S43_bc43__testmultiplegenomes.RAST.CDS.1839 or Lelliottia_amnigena_S43_bc43__testmultiplegenomes.RAST.CDS.1203 or Lelliottia_amnigena_S43_bc43__testmultiplegenomes.RAST.CDS.1547 or Lelliottia_amnigena_S43_bc43__testmultiplegenomes.RAST.CDS.1548).
- N(2)-acetyl-L-ornithine + H2O <-> Acetate + Ornithine in the cytosol. Acetylornithine deacetylase, reversible, encoded by Lelliottia_amnigena_S43_bc43__testmultiplegenomes.RAST.CDS.4919.
- Carbamoyl phosphate + Ornithine <-> L-citrulline + H+ + phosphate in the cytosol. ornithine carbamoyltransferase (EC 2.1.3.3), encoded by Lelliottia_amnigena_S43_bc43__testmultiplegenomes.RAST.CDS.5359 or Lelliottia_amnigena_S43_bc43__testmultiplegenomes.RAST.CDS.5364.
- H+ + Ornithine -> CO2 + Putrescine in the cytosol. Ornithine Decarboxylase (EC 4.1.1.17), encoded by Lelliottia_amnigena_S43_bc43__testmultiplegenomes.RAST.CDS.6577 or Lelliottia_amnigena_S43_bc43__testmultiplegenomes.RAST.CDS.3582 or Lelliottia_amnigena_S43_bc43__testmultiplegenomes.RAST.CDS.3579 or Lelliottia_amnigena_S43_bc43__testmultiplegenomes.RAST.CDS.6576 or Lelliottia_amnigena_S43_bc43__testmultiplegenomes.RAST.CDS.3580 or Lelliottia_amnigena_S43_bc43__testmultiplegenomes.RAST.CDS.3581 or Lelliottia_amnigena_S43_bc43__testmultiplegenomes.RAST.CDS.3583.
- S-Adenosylmethioninamine + Putrescine -> 5-Methylthioadenosine + H+ + Spermidine in the cytosol. Spermidine Synthase (EC 2.5.1.16), encoded by Lelliottia_amnigena_S43_bc43__testmultiplegenomes.RAST.CDS.5761 or Lelliottia_amnigena_S43_bc43__testmultiplegenomes.RAST.CDS.5763 or Lelliottia_amnigena_S43_bc43__testmultiplegenomes.RAST.CDS.5762 or Lelliottia_amnigena_S43_bc43__testmultiplegenomes.RAST.CDS.5760.
- 2-acetamido-5-oxopentanoate + NADP+ + phosphate <-> N-acetyl-L-gamma-glutamyl phosphate(3-) + H+ + NADPH in the cytosol. N-acetyl-g-glutamyl-phosphate reductase (EC 1.2.1.38), encoded by Lelliottia_amnigena_S43_bc43__testmultiplegenomes.RAST.CDS.4918.
- L-Glutamate 5-semialdehyde -> 1-Pyrroline-5-carboxylate + H2O + H+ in the cytosol. L-Glutamate 5-Semialdehyde Dehydratase (Spontaneous), no gene assigned.